CEACAM5
Organism: Pan troglodytes

Receptors in cell-cell communication lists:
CD1D (Antigen-presenting glycoprotein CD1d): listed by ConnectomeDB2025; inferred from the human pair; PMID 24104458
CD8A: listed by ConnectomeDB2025; inferred from the human pair; PMID 24104458
CEACAM1: listed by ConnectomeDB2025; inferred from the human pair; PMID 15905509